Pathway: RNA degradation - Streptomyces liliifuscus
KEGG pathway slf03018
Organism: Streptomyces liliifuscus (Prokaryotes > Bacteria > Actinomycetota > Streptomyces)
Derived from the reference map by orthology, which does not show that the pathway is active here.
Class: Genetic Information Processing > Folding, sorting and degradation

## Genes
  JEQ17_30855: ribonuclease E/G [K08300; EC 3.1.26.12]
  eno (JEQ17_19285): phosphopyruvate hydratase [K01689; EC 4.2.1.11]
  JEQ17_13805: polyribonucleotide nucleotidyltransferase [K00962; EC 2.7.7.8]
  JEQ17_13420: RecQ family ATP-dependent DNA helicase [K03654; EC 5.6.2.4]
  recQ (JEQ17_27290): DNA helicase RecQ [K03654; EC 5.6.2.4]
  rho (JEQ17_43345): transcription termination factor Rho [K03628]
  rho (JEQ17_15765): transcription termination factor Rho [K03628]
  JEQ17_02870: ribonuclease J [K12574; EC 3.1.-.-]
  JEQ17_13765: ribonuclease J [K12574; EC 3.1.-.-]
  dnaK (JEQ17_43845): molecular chaperone DnaK [K04043]
  dnaK (JEQ17_10245): molecular chaperone DnaK [K04043]
  JEQ17_20560: Hsp70 family protein [K04043]
  dnaK (JEQ17_24975): molecular chaperone DnaK [K04043]
  JEQ17_32710: Hsp70 family protein [K04043]
  groL (JEQ17_19010): chaperonin GroEL [K04077; EC 5.6.1.7]
  groL (JEQ17_21170): chaperonin GroEL [K04077; EC 5.6.1.7]
  JEQ17_21815: RNA degradosome polyphosphate kinase [K00937; EC 2.7.4.1]
  ppk2 (JEQ17_46240): polyphosphate kinase 2 [K22468; EC 2.7.4.34]
  ppk2 (JEQ17_26555): polyphosphate kinase 2 [K22468; EC 2.7.4.34]
  JEQ17_23405: CCA tRNA nucleotidyltransferase [K00970; EC 2.7.7.19]
